# Protein homeostasis > ubiquitin-proteasome system > N-degron pathways > Arg/N-degron pathway > N-terminal modification > Nt-asparagine amidase (NTAN)

Organism: Brassica napus
Source: MapMan bin assignment (PLAZA 5.0)

Genes assigned to this bin (2):
- A05p04570
- C04p05300

Identifier: 19.2.1.2.1.4
Parent bin: Protein homeostasis > ubiquitin-proteasome system > N-degron pathways > Arg/N-degron pathway > N-terminal modification
